A KEGG organism pathway
Organism: Variibacter gotjawalensis (Prokaryotes > Bacteria > Alphaproteobacteria > Variibacter)
The steps and any description are KEGG's general ones. This genome's genes are matched to them by orthology.

Reactions:
* di-trans,poly-cis-Undecaprenyl diphosphate => di-trans,poly-cis-Undecaprenyl phosphate. di-trans,poly-cis-Undecaprenyl diphosphate + H2O <=> di-trans,poly-cis-Undecaprenyl phosphate + Orthophosphate (R05627, EC 3.6.1.27). Catalysed by undecaprenyl-diphosphatase: uppP (GJW-30_1_02324).
* N-Acetyl-alpha-D-glucosaminyl-diphospho-ditrans,octacis-undecaprenol + UDP-N-acetyl-D-mannosamine => N-Acetyl-beta-D-mannosaminyl-(1->4)-N-acetyl-alpha-D-glucosaminyl-diphospho-ditrans,octacis-undecaprenol. UDP-N-acetyl-D-mannosamine + N-Acetyl-alpha-D-glucosaminyl-diphospho-ditrans,octacis-undecaprenol <=> N-Acetyl-beta-D-mannosaminyl-(1->4)-N-acetyl-alpha-D-glucosaminyl-diphospho-ditrans,octacis-undecaprenol + UDP (R06129, EC 2.4.1.187). Catalysed by N-acetylglucosaminyldiphosphoundecaprenol N-acetyl-beta-D-mannosaminyltransferase: wecG (GJW-30_1_03003).

This pathway is Teichoic acid biosynthesis - Variibacter gotjawalensis.
KEGG pathway vgo00552
Class: Metabolism > Glycan biosynthesis and metabolism
